# Protein translocation > chloroplast > inner envelope TIC translocation system > AAA-ATPase motor complex > regulatory component YCF2

Organism: Helianthus annuus
Source: MapMan bin assignment (PLAZA 5.0)

Genes assigned to this bin (51):
- HanXRQChr00c0454g0574911
- HanXRQChr11g0336111
- HanXRQChr00c0572g0575981
- HanXRQChr00c0533g0575541
- HanXRQChr00c0349g0573981
- HanXRQChr08g0235731
- HanXRQChr00c0394g0574511
- HanXRQChr13g0418951
- HanXRQChr00c0451g0574821
- HanXRQChr13g0413621
- HanXRQChr11g0333821
- HanXRQChr10g0317961
- HanXRQChr00c0524g0575411
- HanXRQChr00c0788g0577401
- HanXRQChr12g0369911
- HanXRQChr04g0127421
- HanXRQChr00c0788g0577391
- HanXRQChr00c0634g0576601
- HanXRQChr17g0569651
- HanXRQChr00c0533g0575551
- HanXRQChr01g0020161
- HanXRQChr05g0152501
- HanXRQChr10g0284471
- HanXRQChr15g0474951
- HanXRQCPg0580251
- HanXRQChr00c0585g0576241
- HanXRQChr11g0321171
- HanXRQChr11g0336131
- HanXRQChr00c0165g0572211
- HanXRQChr13g0416591
- HanXRQChr11g0326541
- HanXRQChr05g0152341
- HanXRQChr00c0585g0576211
- HanXRQChr04g0127431
- HanXRQChr00c0349g0573991
- HanXRQChr00c0533g0575561
- HanXRQChr11g0333801
- HanXRQChr00c0634g0576591
- HanXRQChr00c0434g0574671
- HanXRQChr00c0126g0571771
- HanXRQChr00c0434g0574681
- HanXRQChr00c0585g0576231
- HanXRQChr00c0392g0574461
- HanXRQChr11g0336101
- HanXRQChr11g0327091
- HanXRQChr13g0416601
- HanXRQCPg0580471
- HanXRQChr11g0336121
- HanXRQChr11g0333811
- HanXRQChr00c0392g0574451
- HanXRQChr00c0593g0576441

Identifier: 23.1.3.4.2
Parent bin: Protein translocation > chloroplast > inner envelope TIC translocation system > AAA-ATPase motor complex
